# Taurine and hypotaurine metabolism - Corynebacterium poyangense
KEGG pathway cpoy00430
Organism: Corynebacterium poyangense (Prokaryotes > Bacteria > Actinomycetota > Corynebacterium)
Genes are placed on KEGG's reference pathway by orthology. The organism may not use every step.
Class: Metabolism > Metabolism of other amino acids

[Phosphate acetyltransferase-acetate kinase pathway, acetyl-CoA => acetate (module M00579, complete in this genome)]
Step 1: Acetyl-CoA <=> Acetyl phosphate. Acetyl-CoA + Orthophosphate <=> CoA + Acetyl phosphate (R00230, EC 2.3.1.8). Catalysed by phosphate acetyltransferase: GP475_11030.
Step 2: Acetyl phosphate <=> Acetate. ATP + Acetate <=> ADP + Acetyl phosphate (R00315, EC 2.7.2.1). Catalysed by acetate kinase: GP475_11025.

[Further reactions]
2-Oxoglutarate + Taurine => L-Glutamate + Sulfoacetaldehyde. Taurine + 2-Oxoglutarate <=> Sulfoacetaldehyde + L-Glutamate (R01684, EC 2.6.1.55). Catalysed by taurine---2-oxoglutarate transaminase: GP475_00650.
Taurine => 5-L-Glutamyl-taurine. (5-L-Glutamyl)-peptide + Taurine <=> Peptide + 5-L-Glutamyl-taurine (R01687, EC 2.3.2.2). Catalysed by gamma-glutamyltranspeptidase / glutathione hydrolase: ggt (GP475_04830).

[Modules complete in this genome]
Phosphate acetyltransferase-acetate kinase pathway, acetyl-CoA => acetate (M00579)
